Cell Envelope Biosynthesis in Corynebacterium imitans DSM 44264
Subsystem of EMBL GEMs Corynebacterium imitans DSM 44264, a genome-scale metabolic model of Corynebacterium imitans DSM 44264. It holds 60 reactions and 30 genes.
The model file names no subsystems; reactions are grouped by the subsystem or pathway that their identifiers have in BiGG, VMH, KEGG or MetaCyc, so a group may be only a fragment of its pathway.

1. Acyl-[acyl-carrier-protein] synthetase  (n-C12:0) (AACPS7), EC 6.2.1.
   Acyl carrier protein + ATP + Dodecanoate (n-C12:0) -> AMP + Dodecanoyl-ACP (n-C12:0ACP) + Diphosphate  (cytosol)
   Genes: WP_038591899.1

2. D-alanine-D-alanine ligase (reversible) (ALAALAr), EC 6.3.2.4
   2 D-Alanine + ATP <-> ADP + D-Alanyl-D-alanine + H+ + Phosphate  (cytosol)
   Genes: WP_038590193.1

3. UDP-N-acetylmuramoyl-L-alanyl-D-glutamyl-meso-2,6-diaminopimeloyl-D-alanyl-D-alanine synthetase (UGMDDS), EC 6.3.2.10
   D-Alanyl-D-alanine + ATP + UDP-N-acetylmuramoyl-L-alanyl-D-gamma-glutamyl-meso-2,6-diaminopimelate -> ADP + H+ + Phosphate + UDP-N-acetylmuramoyl-L-alanyl-D-glutamyl-meso-2,6-diaminopimeloyl-D-alanyl-D-alanine  (cytosol)
   Genes: WP_038591488.1

4. Phospho-N-acetylmuramoyl-pentapeptide-transferase (meso-2,6-diaminopimelate) (PAPPT3), EC 2.7.8.13
   Undecaprenyl phosphate + UDP-N-acetylmuramoyl-L-alanyl-D-glutamyl-meso-2,6-diaminopimeloyl-D-alanyl-D-alanine -> Undecaprenyl-diphospho-N-acetylmuramoyl-L-alanyl-D-glutamyl-meso-2,6-diaminopimeloyl-D-alanyl-D-alanine + UMP  (cytosol)
   Genes: WP_038591486.1

5. UDP-N-acetylglucosamine-N-acetylmuramyl-(pentapeptide)pyrophosphoryl-undecaprenol N-acetylglucosamine transferase (UAGPT3), EC 2.4.1.227
   UDP-N-acetyl-D-glucosamine + Undecaprenyl-diphospho-N-acetylmuramoyl-L-alanyl-D-glutamyl-meso-2,6-diaminopimeloyl-D-alanyl-D-alanine -> H+ + Undecaprenyl-diphospho-N-acetylmuramoyl-(N-acetylglucosamine)-L-ala-D-glu-meso-2,6-diaminopimeloyl-D-ala-D-ala + UDP  (cytosol)
   Genes: WP_038591480.1

6. Fatty-acid-CoA ligase (decanoate transport via vectoral Co-A coupling) (FACOAL100t2pp)
   ATP [cytosol] + CoA [cytosol] + Decanoate (n-C10:0) [periplasm] + H+ [periplasm] -> AMP [cytosol] + Decanoyl-CoA (n-C10:0CoA) [cytosol] + H+ [cytosol] + Diphosphate [cytosol]
   Genes: WP_038588002.1 or WP_038589948.1 or WP_051904689.1 or WP_084674327.1

7. Fatty-acid-CoA thioesterase (decanoate) (FACOAE100), EC 3.1.2.2
   Decanoyl-CoA (n-C10:0CoA) + H2O -> CoA + Decanoate (n-C10:0) + H+  (cytosol)

8. Fatty-acid-CoA ligase (dodecanoate transport via vectoral Co-A coupling) (FACOAL120t2pp)
   ATP [cytosol] + CoA [cytosol] + Dodecanoate (n-C12:0) [periplasm] + H+ [periplasm] -> AMP [cytosol] + Dodecanoyl-CoA (n-C12:0CoA) [cytosol] + H+ [cytosol] + Diphosphate [cytosol]
   Genes: WP_038588002.1 or WP_038589948.1 or WP_051904689.1 or WP_084674327.1

9. Fatty-acid-CoA ligase (tetradecanoate transport via vectoral Co-A coupling) (FACOAL140t2pp)
   ATP [cytosol] + CoA [cytosol] + H+ [periplasm] + Tetradecanoate (n-C14:0) [periplasm] -> AMP [cytosol] + H+ [cytosol] + Diphosphate [cytosol] + Tetradecanoyl-CoA (n-C14:0CoA) [cytosol]
   Genes: WP_038588002.1 or WP_038589948.1 or WP_051904689.1 or WP_084674327.1

10. Fatty-acid-CoA thioesterase (tetradecanoate) (FACOAE140), EC 3.1.2.2
   H2O + Tetradecanoyl-CoA (n-C14:0CoA) -> CoA + H+ + Tetradecanoate (n-C14:0)  (cytosol)
   Genes: WP_038592333.1

11. Acyl-[acyl-carrier-protein] synthetase (n-C14:0) (AACPS1), EC 6.2.1.20
   Acyl carrier protein + ATP + Tetradecanoate (n-C14:0) -> AMP + Myristoyl-ACP (n-C14:0ACP) + Diphosphate  (cytosol)
   Genes: WP_038591899.1

12. Fatty-acid-CoA ligase (tetradecenoate transport via vectoral Co-A coupling) (FACOAL141t2pp)
   ATP [cytosol] + CoA [cytosol] + H+ [periplasm] + Tetradecenoate (n-C14:1) [periplasm] -> AMP [cytosol] + H+ [cytosol] + Diphosphate [cytosol] + Tetradecenoyl-CoA (n-C14:1CoA) [cytosol]
   Genes: WP_038588002.1 or WP_038589948.1 or WP_051904689.1

13. Fatty-acid-CoA thioesterase (tetradecenoate) (FACOAE141)
   H2O + Tetradecenoyl-CoA (n-C14:1CoA) -> CoA + H+ + Tetradecenoate (n-C14:1)  (cytosol)

14. Acyl-[acyl-carrier-protein] synthetase  (n-C14:1) (AACPS2), EC 6.2.1.20
   Acyl carrier protein + ATP + Tetradecenoate (n-C14:1) -> AMP + Diphosphate + Cis-tetradec-7-enoyl-[acyl-carrier protein] (n-C14:1)  (cytosol)
   Genes: WP_038591899.1

15. Fatty-acid-CoA ligase (hexadecanoate transport via vectoral Co-A coupling) (FACOAL160t2pp)
   ATP [cytosol] + CoA [cytosol] + H+ [periplasm] + Hexadecanoate (n-C16:0) [periplasm] -> AMP [cytosol] + H+ [cytosol] + Palmitoyl-CoA (n-C16:0CoA) [cytosol] + Diphosphate [cytosol]
   Genes: WP_038588002.1 or WP_038589948.1 or WP_051904689.1 or WP_084674327.1

16. Fatty-acid-CoA thioesterase (hexadecanoate) (FACOAE160), EC 3.1.2.22
   H2O + Palmitoyl-CoA (n-C16:0CoA) -> CoA + H+ + Hexadecanoate (n-C16:0)  (cytosol)
   Genes: WP_038592333.1

17. Acyl-[acyl-carrier-protein] synthetase  (n-C16:0) (AACPS3), EC 6.2.1.20
   Acyl carrier protein + ATP + Hexadecanoate (n-C16:0) -> AMP + Palmitoyl-ACP (n-C16:0ACP) + Diphosphate  (cytosol)
   Genes: WP_038591899.1

18. Fatty-acid-CoA ligase (hexadecenoate transport via vectoral Co-A coupling) (FACOAL161t2pp)
   ATP [cytosol] + CoA [cytosol] + H+ [periplasm] + Hexadecenoate (n-C16:1) [periplasm] -> AMP [cytosol] + H+ [cytosol] + Hexadecenoyl-CoA (n-C16:1CoA) [cytosol] + Diphosphate [cytosol]
   Genes: WP_038588002.1 or WP_038589948.1 or WP_051904689.1

19. Fatty-acid-CoA thioesterase (hexadecenoate) (FACOAE161)
   H2O + Hexadecenoyl-CoA (n-C16:1CoA) -> CoA + H+ + Hexadecenoate (n-C16:1)  (cytosol)
   Genes: WP_038592333.1

20. Acyl-[acyl-carrier-protein] synthetase  (n-C16:1) (AACPS4)
   Acyl carrier protein + ATP + Hexadecenoate (n-C16:1) -> AMP + Cis-hexadec-9-enoyl-[acyl-carrier protein] (n-C16:1) + Diphosphate  (cytosol)
   Genes: WP_038591899.1

21. Fatty-acid-CoA ligase (octadecanoate transport via vectoral Co-A coupling) (FACOAL180t2pp)
   ATP [cytosol] + CoA [cytosol] + H+ [periplasm] + Octadecanoate (n-C18:0) [periplasm] -> AMP [cytosol] + H+ [cytosol] + Diphosphate [cytosol] + Stearoyl-CoA (n-C18:0CoA) [cytosol]
   Genes: WP_038588002.1 or WP_038589948.1 or WP_051904689.1

22. Fatty-acid-CoA thioesterase (octadecanoate) (FACOAE180), EC 3.1.2.2
   H2O + Stearoyl-CoA (n-C18:0CoA) -> CoA + H+ + Octadecanoate (n-C18:0)  (cytosol)

23. Acyl-[acyl-carrier-protein] synthetase  (n-C18:0) (AACPS6), EC 6.2.1.20
   Acyl carrier protein + ATP + Octadecanoate (n-C18:0) -> AMP + Octadecanoyl-ACP (n-C18:0ACP) + Diphosphate  (cytosol)
   Genes: WP_038591899.1

24. Fatty-acid-CoA ligase (octadecenoate transport via vectoral Co-A coupling) (FACOAL181t2pp)
   ATP [cytosol] + CoA [cytosol] + H+ [periplasm] + Octadecenoate (n-C18:1) [periplasm] -> AMP [cytosol] + H+ [cytosol] + Octadecenoyl-CoA (n-C18:1CoA) [cytosol] + Diphosphate [cytosol]
   Genes: WP_038588002.1 or WP_038589948.1 or WP_051904689.1

25. Fatty-acid-CoA thioesterase (octadecenoate) (FACOAE181)
   H2O + Octadecenoyl-CoA (n-C18:1CoA) -> CoA + H+ + Octadecenoate (n-C18:1)  (cytosol)

26. Acyl-[acyl-carrier-protein] synthetase  (n-C18:1) (AACPS5)
   Acyl carrier protein + ATP + Octadecenoate (n-C18:1) -> AMP + Cis-octadec-11-enoyl-[acyl-carrier protein] (n-C18:1) + Diphosphate  (cytosol)
   Genes: WP_038591899.1

27. Fatty-acid-CoA ligase (hexanoate transport via vectoral Co-A coupling) (FACOAL60t2pp)
   ATP [cytosol] + CoA [cytosol] + H+ [periplasm] + Hexanoate (n-C6:0) [periplasm] -> AMP [cytosol] + H+ [cytosol] + Hexanoyl-CoA (n-C6:0CoA) [cytosol] + Diphosphate [cytosol]
   Genes: WP_038588002.1 or WP_038589948.1 or WP_051904689.1 or WP_084674327.1

28. Fatty-acid-CoA thioesterase (hexanoate) (FACOAE60)
   H2O + Hexanoyl-CoA (n-C6:0CoA) -> CoA + H+ + Hexanoate (n-C6:0)  (cytosol)

29. Fatty-acid-CoA ligase (octanoate transport via vectoral Co-A coupling) (FACOAL80t2pp)
   ATP [cytosol] + CoA [cytosol] + H+ [periplasm] + Octanoate (n-C8:0) [periplasm] -> AMP [cytosol] + H+ [cytosol] + Octanoyl-CoA (n-C8:0CoA) [cytosol] + Diphosphate [cytosol]
   Genes: WP_038588002.1 or WP_038589948.1 or WP_051904689.1 or WP_084674327.1

30. Glucosamine-1-phosphate N-acetyltransferase (G1PACT), EC 2.3.1.157
   Acetyl-CoA + D-Glucosamine 1-phosphate -> N-Acetyl-D-glucosamine 1-phosphate + CoA + H+  (cytosol)
   Genes: WP_038589386.1

31. UDP-N-acetylglucosamine diphosphorylase (UAGDP), EC 2.7.7.23
   N-Acetyl-D-glucosamine 1-phosphate + H+ + UTP -> Diphosphate + UDP-N-acetyl-D-glucosamine  (cytosol)
   Genes: WP_038589386.1

32. UDP-N-acetylglucosamine 1-carboxyvinyltransferase (UAGCVT), EC 2.5.1.7
   Phosphoenolpyruvate + UDP-N-acetyl-D-glucosamine -> Phosphate + UDP-N-acetyl-3-O-(1-carboxyvinyl)-D-glucosamine  (cytosol)
   Genes: WP_038594657.1

33. UDP-N-acetylenolpyruvoylglucosamine reductase (UAPGR), EC 1.3.1.98
   H+ + NADPH + UDP-N-acetyl-3-O-(1-carboxyvinyl)-D-glucosamine -> NADP+ + UDP-N-acetylmuramate  (cytosol)
   Genes: WP_051905000.1

34. UDP-N-acetylmuramoyl-L-alanine synthetase (UAMAS), EC 6.3.2.8
   L-Alanine + ATP + UDP-N-acetylmuramate -> ADP + H+ + Phosphate + UDP-N-acetylmuramoyl-L-alanine  (cytosol)
   Genes: WP_038591477.1

35. UDP-N-acetylmuramoyl-L-alanyl-D-glutamate synthetase (UAMAGS), EC 6.3.2.9
   ATP + D-Glutamate + UDP-N-acetylmuramoyl-L-alanine -> ADP + H+ + Phosphate + UDP-N-acetylmuramoyl-L-alanyl-D-glutamate  (cytosol)
   Genes: WP_038591483.1

36. UDP-N-acetylmuramoyl-L-alanyl-D-glutamyl-meso-2,6-diaminopimelate synthetase (UAAGDS), EC 6.3.2.13
   Meso-2,6-Diaminoheptanedioate + ATP + UDP-N-acetylmuramoyl-L-alanyl-D-glutamate -> ADP + H+ + Phosphate + UDP-N-acetylmuramoyl-L-alanyl-D-gamma-glutamyl-meso-2,6-diaminopimelate  (cytosol)
   Genes: WP_038587794.1 or WP_038591491.1

37. Alpha-D-glucose cytidylyltransferase (G1PCTYT), EC 2.7.7.33
   CTP + D-Glucose 1-phosphate + H+ <-> Diphosphate + CDP-glucose  (cytosol)

38. CDP glucose 4 6 dehydratase (CDPGLC46DH), EC 4.2.1.45
   CDP-glucose -> H2O + CDP-4-dehydro-6-deoxy-D-glucose  (cytosol)

39. CDP 4 dehydro 6 deoxyglucose reductase (CDP4D6DGLCRx)
   H+ + NADH + CDP-4-dehydro-6-deoxy-D-glucose -> H2O + NAD+ + CDP-4-dehydro-3-6-dideoxy-D-glucose  (cytosol)

40. CDP abequose synthase (CDPABEQS)
   H+ + NADH + CDP-4-dehydro-3-6-dideoxy-D-glucose -> NAD+ + CDP-abequose  (cytosol)

41. Glucose-1-phosphate thymidylyltransferase (G1PTT), EC 2.7.7.24
   DTTP + D-Glucose 1-phosphate + H+ -> DTDPglucose + Diphosphate  (cytosol)
   Genes: WP_038587953.1

42. DTDPglucose 4,6-dehydratase (TDPGDH), EC 4.2.1.46
   DTDPglucose -> DTDP-4-dehydro-6-deoxy-D-glucose + H2O  (cytosol)
   Genes: WP_038587698.1 or WP_038587963.1

43. DTDP-4-dehydrorhamnose 3,5-epimerase (TDPDRE), EC 5.1.3.13
   DTDP-4-dehydro-6-deoxy-D-glucose -> DTDP-4-dehydro-6-deoxy-L-mannose  (cytosol)

44. DTDP-4-dehydrorhamnose reductase (TDPDRR), EC 1.1.1.133
   DTDP-4-dehydro-6-deoxy-L-mannose + H+ + NADPH -> DTDP-L-rhamnose + NADP+  (cytosol)
   Genes: WP_038587960.1

45. UTP-glucose-1-phosphate uridylyltransferase (irreversible) (GALUi), EC 2.7.7.9
   D-Glucose 1-phosphate + H+ + UTP -> Diphosphate + UDPglucose  (cytosol)
   Genes: WP_038589233.1

46. UDPglucose 6-dehydrogenase (UDPGD), EC 1.1.1.22
   H2O + 2 NAD+ + UDPglucose -> 3 H+ + 2 NADH + UDP-D-glucuronate  (cytosol)
   Genes: WP_038592754.1

47. Glutamine-fructose-6-phosphate transaminase (GF6PTA), EC 2.6.1.16
   D-Fructose 6-phosphate + L-Glutamine -> D-Glucosamine 6-phosphate + L-Glutamate  (cytosol)
   Genes: WP_038588310.1

48. Phosphoglucosamine mutase (PGAMT), EC 5.4.2.10
   D-Glucosamine 1-phosphate <-> D-Glucosamine 6-phosphate  (cytosol)

49. Glutamate racemase (GLUR), EC 5.1.1.3
   D-Glutamate <-> L-Glutamate  (cytosol)
   Genes: WP_038592171.1

50. Myo-inositol 1-phosphatase (MI1PP), EC 3.1.3.25
   H2O + 1D-myo-Inositol 1-phosphate -> Myo-Inositol + Phosphate  (cytosol)
   Genes: WP_038590952.1 or WP_051904886.1

51. Murein polymerizing transglycosylase (MPTGex)
   2 Undecaprenyl-diphospho-N-acetylmuramoyl-(N-acetylglucosamine)-L-ala-D-glu-meso-2,6-diaminopimeloyl-D-ala-D-ala -> 2 H+ + Two linked disacharide pentapeptide murein units (uncrosslinked, middle of chain) + 2 Undecaprenyl diphosphate  (extracellular space)
   Genes: WP_051904969.1

52. Murein crosslinking transpeptidase 1A:(A2pm->D-ala) (periplasm) (MCTP1Aex)
   Two linked disacharide pentapeptide murein units (uncrosslinked, middle of chain) -> D-Alanine + Two disacharide linked murein units, pentapeptide crosslinked tetrapeptide (A2pm->D-ala) (middle of chain)  (extracellular space)
   Genes: WP_051904969.1

53. Murein crosslinking transpeptidase 1B:(A2pm->A2pm) (periplasm) (MCTP1Bex)
   Two linked disacharide pentapeptide murein units (uncrosslinked, middle of chain) -> D-Alanyl-D-alanine + Two disacharide linked murein units, pentapeptide corsslinked tripeptide (A2pm->A2pm) (middle of chain)  (extracellular space)
   Genes: WP_051904969.1

54. Murein polymerizing transglycosylase 2 (three linked units) (MPTG2ex)
   Two linked disacharide pentapeptide murein units (uncrosslinked, middle of chain) + Undecaprenyl-diphospho-N-acetylmuramoyl-(N-acetylglucosamine)-L-ala-D-glu-meso-2,6-diaminopimeloyl-D-ala-D-ala -> H+ + Three linked disacharide pentapeptide murein units (uncrosslinked, middle of chain) + Undecaprenyl diphosphate  (extracellular space)
   Genes: WP_051904969.1

55. Murein crosslinking transpeptidase 1A:(A2pm->D-ala) (periplasm) (MCTP2Aex)
   Three linked disacharide pentapeptide murein units (uncrosslinked, middle of chain) -> 2 D-Alanine + Three disacharide linked murein units (pentapeptide crosslinked tetrapeptide (A2pm->D-ala) tetrapeptide corsslinked tetrapeptide (A2pm->D-ala)) (middle of chain)  (extracellular space)
   Genes: WP_051904969.1

56. O-antigen Acetyl-Transferase (OACT)
   Acetyl-CoA + Undecaprenyl diphosphate galactose-rhamnose-mannose-abequose -> CoA + Undecaprenyl diphosphate galactose-rhamnose-mannose-abequose-acetyl  (cytosol)

57. Undecaprenyl-diphosphatase (UDCPDP)
   H2O + Undecaprenyl diphosphate -> H+ + Phosphate + Undecaprenyl phosphate  (cytosol)
   Genes: WP_038594283.1

58. Undecaprenyl phosphate transport (external to cytoplasm) (UDCPPtexi)
   Undecaprenyl phosphate [extracellular space] -> Undecaprenyl phosphate [cytosol]

59. GDP-mannose phyrophosphatase (GDPMNP), EC 3.6.1.21
   GDP-D-mannose + H2O -> GMP + 2 H+ + D-Mannose 1-phosphate  (cytosol)

60. Mannose-1-phosphate guanylyltransferase (GDP) (MAN1PT2), EC 2.7.7.22
   GDP + H+ + D-Mannose 1-phosphate -> GDP-D-mannose + Phosphate  (cytosol)
   Genes: WP_038588809.1

Genes: WP_038591899.1, WP_038590193.1, WP_038592333.1, WP_038588002.1, WP_038589948.1, WP_051904689.1, WP_084674327.1, WP_038589386.1, WP_038587953.1, WP_038589233.1, WP_038588310.1, WP_038592171.1, WP_038588809.1, WP_051904969.1, WP_038590952.1, WP_051904886.1, WP_038591486.1, WP_038587960.1, WP_038587698.1, WP_038587963.1, WP_038587794.1, WP_038591491.1, WP_038594657.1, WP_038591480.1, WP_038591483.1, WP_038591477.1, WP_051905000.1, WP_038594283.1, WP_038592754.1, WP_038591488.1